Complex: Predicted complex LRWD1-ORC2-ORC3-ORC5
Organism: Homo sapiens
Complex Portal accession: CPX-10704

Components:
1. ORC5 (Origin recognition complex subunit 5, UniProt O43913)
2. ORC2 (Origin recognition complex subunit 2, UniProt Q13416)
3. ORC3 (Origin recognition complex subunit 3, UniProt Q9UBD5)
4. LRWD1 (Leucine-rich repeat and WD repeat-containing protein 1, UniProt Q9UFC0)

hu.MAP: huMAP3_06528.1
Evidence: machine learning method evidence used in automatic assertion (ECO:0008004)